Organism: Empedobacter falsenii 1681-1, genome GCF_013488205.1 (Bacteroidota); 7 of 18 orthologous groups of one pathway present.

- GpsA, Glycerol-3-phosphate dehydrogenase (COG0240; EC 1.1.1.94): FH779_RS00225 (WP_180905634.1, 333 aa)
- PksG, 3-hydroxy-3-methylglutaryl CoA synthase (COG3425; EC 2.3.3.10): FH779_RS00085 (WP_180905611.1, 441 aa)
- HMG1, Hydroxymethylglutaryl-CoA reductase (COG1257; EC 1.1.1.34): FH779_RS16260 (WP_180905449.1, 451 aa)
- ERG12, Mevalonate kinase (COG1577; EC 2.7.1.36): FH779_RS00310 (WP_180905646.1, 305 aa), FH779_RS04805 (WP_180906258.1, 301 aa)
- MVD1, Mevalonate pyrophosphate decarboxylase (COG3407; EC 4.1.1.33): FH779_RS15625 (WP_180905362.1, 355 aa)
- Idi, Isopentenyldiphosphate isomerase (COG1443; EC 5.3.3.2): FH779_RS13360 (WP_180905066.1, 171 aa)
- IspA, Geranylgeranyl pyrophosphate synthase (COG0142; EC 2.5.1.10): FH779_RS05930 (WP_180906365.1, 310 aa), FH779_RS10560 (WP_180904652.1, 323 aa)
Not found in this genome: GlpA (COG0578), DAK1 (COG2376), GldA (COG0371), ERG8 (COG3890), LldD (COG1304), Dxr (COG0743), IspD (COG1211), IspE (COG1947), IspF (COG0245), IspG (COG0821), IspH (COG0761)

Pathway or system: Isoprenoid biosynthesis.
